Myo-inositol degradation into D-glucuronate in Oesophagostomum dentatum

Class: Polyol metabolism. Proteins placed by automatic annotation (unreviewed entries).

Sub-pathway: D-glucuronate from myo-inositol
Step 1 of 1: inositol oxygenase (EC 1.13.99.1). Genes: OESDEN_06524 (A0A0B1TDX6)
  myo-inositol + O2 = D-glucuronate + H2O + H(+) [RHEA:23696]
